Proline degradation in Lactiplantibacillus plantarum ZJ316

Genome GCF_000338115.2 (Bacilli); 1 of 2 orthologous groups present.

- AdhE, Succinate-semialdehyde dehydrogenase (COG1012; EC 1.2.1.16): ZJ316_RS00990 (WP_003643605.1, 867 aa), ZJ316_RS01280 (WP_003646173.1, 475 aa), ZJ316_RS02505 (WP_015379735.1, 455 aa), ZJ316_RS14135 (WP_015380934.1, 470 aa)
Not found in this genome: PutA (COG0506)
